GMP biosynthesis via salvage pathway in Grimontia sedimenti

Class: Purine metabolism. Proteins placed by automatic annotation (unreviewed entries).

Sub-pathway: GMP from guanine
Step 1 of 1: hypoxanthine phosphoribosyltransferase (EC 2.4.2.8); xanthine phosphoribosyltransferase (EC 2.4.2.22). Genes: gpt (G5S52_18645, A0A6M1RAK6)
  IMP + diphosphate = hypoxanthine + 5-phospho-alpha-D-ribose 1-diphosphate [RHEA:17973]
  GMP + diphosphate = guanine + 5-phospho-alpha-D-ribose 1-diphosphate [RHEA:25424]
  XMP + diphosphate = xanthine + 5-phospho-alpha-D-ribose 1-diphosphate [RHEA:10800]

Not placed at a step:
Member: inosine kinase (EC 2.7.1.73). Genes: gsk (G5S52_10545, A0A6M1RK02)
  inosine + ATP = IMP + ADP + H(+) [RHEA:21140]
  guanosine + ATP = GMP + ADP + H(+) [RHEA:27710]
